# Streptomycin biosynthesis - Brasilonema octagenarum
KEGG pathway box00521
Organism: Brasilonema octagenarum (Prokaryotes > Bacteria > Cyanobacteriota > Brasilonema)
The steps and any description are KEGG's general ones. This genome's genes are matched to them by orthology.
Only part of this genome's gene assignments is listed here.
Class: Metabolism > Biosynthesis of other secondary metabolites

dTDP-L-Rha biosynthesis, Glc-1P => dTDP-L-Rha (module M00793, complete in this genome):
1) D-Glucose 1-phosphate => dTDP-glucose. Reaction R02328.
2) dTDP-glucose => dTDP-4-oxo-6-deoxy-D-glucose. dTDP-glucose <=> dTDP-4-oxo-6-deoxy-D-glucose + H2O (R06513, EC 4.2.1.46). Catalysed by dTDP-glucose 4,6-dehydratase: rfbB (DP113_05120), rfbB (DP113_16575).
3) dTDP-4-oxo-6-deoxy-D-glucose <=> dTDP-4-dehydro-beta-L-rhamnose (R06514, EC 5.1.3.13). Catalysed by dTDP-4-dehydrorhamnose 3,5-epimerase: rfbC (DP113_09030), rfbC (DP113_16585).
4) dTDP-4-dehydro-beta-L-rhamnose => dTDP-L-rhamnose. Reaction R02777.

Further reactions:
1D-myo-Inositol 3-phosphate => myo-Inositol. 1D-myo-Inositol 3-phosphate + H2O <=> myo-Inositol + Orthophosphate (R01187, EC 3.1.3.25). Catalysed by myo-inositol-1(or 4)-monophosphatase: DP113_00680.
D-Glucose => D-Glucose 6-phosphate. ATP + D-Glucose <=> ADP + D-Glucose 6-phosphate (R00299, EC 2.7.1.2). Catalysed by glucokinase: DP113_27975; glucokinase: DP113_02235, DP113_14275.

Modules complete in this genome:
dTDP-L-Rha biosynthesis, Glc-1P => dTDP-L-Rha (M00793)
